Organism: Pseudovibrio denitrificans. Proteins placed by automatic annotation (unreviewed entries).

Other members. Genes: efp (SAMN05444141_10987, A0A1I7DL10)

Pathway: polypeptide chain elongation (protein biosynthesis) in Pseudovibrio denitrificans.
